Organism: Eudromia elegans. Proteins placed by automatic annotation (unreviewed entries).

Sub-pathway: (S)-3-hydroxy-3-methylglutaryl-CoA from 3-isovaleryl-CoA
Step 1 of 3: isovaleryl-CoA dehydrogenase (EC 1.3.8.4); short-chain acyl-CoA dehydrogenase (EC 1.3.8.1). Genes: Ivd (EUDELE_R13933, A0A7K7VP91)
  3-methylbutanoyl-CoA + oxidized [electron-transfer flavoprotein] + H(+) = 3-methylbut-2-enoyl-CoA + reduced [electron-transfer flavoprotein] [RHEA:12276]
  hexanoyl-CoA + oxidized [electron-transfer flavoprotein] + H(+) = (2E)-hexenoyl-CoA + reduced [electron-transfer flavoprotein] [RHEA:43464]
  butanoyl-CoA + oxidized [electron-transfer flavoprotein] + H(+) = (2E)-butenoyl-CoA + reduced [electron-transfer flavoprotein] [RHEA:24004]
  pentanoyl-CoA + oxidized [electron-transfer flavoprotein] + H(+) = (2E)-pentenoyl-CoA + reduced [electron-transfer flavoprotein] [RHEA:43456]
Step 2 of 3: methylcrotonoyl-CoA carboxylase (EC 6.4.1.4). Genes: Mccc2_1 (EUDELE_R00562, A0A7K7US94), Mccc2_0 (EUDELE_R10225, A0A7K7UTB5)
  3-methylbut-2-enoyl-CoA + hydrogencarbonate + ATP = 3-methyl-(2E)-glutaconyl-CoA + ADP + phosphate + H(+) [RHEA:13589]

Pathway: L-leucine degradation (amino-acid degradation) in Eudromia elegans.
